L-valine biosynthesis in Paradevosia tibetensis

Class: Amino-acid biosynthesis. Proteins placed by automatic annotation (unreviewed entries).

Sub-pathway: L-valine from pyruvate
Step 1 of 4: acetolactate synthase (EC 2.2.1.6). Genes: FNA67_14600 (A0A5B9DPI5), ilvN (FNA67_14595, A0A5B9DPL8)
  2 pyruvate + H(+) = (2S)-2-acetolactate + CO2 [RHEA:25249]
Step 2 of 4: ketol-acid reductoisomerase (NADP(+)) (EC 1.1.1.86); ketol-acid reductoisomerase [NAD(P)(+)] (EC 1.1.1.383). Genes: ilvC (FNA67_14490, A0A5B9DRB4)
  (2R)-2,3-dihydroxy-3-methylbutanoate + NADP(+) = (2S)-2-acetolactate + NADPH + H(+) [RHEA:22068]
  (2R,3R)-2,3-dihydroxy-3-methylpentanoate + NADP(+) = (S)-2-ethyl-2-hydroxy-3-oxobutanoate + NADPH + H(+) [RHEA:13493]
Step 3 of 4: dihydroxy-acid dehydratase (EC 4.2.1.9). Genes: ilvD (FNA67_09900, A0A5B9DMX7)
  (2R)-2,3-dihydroxy-3-methylbutanoate = 3-methyl-2-oxobutanoate + H2O [RHEA:24809]
  (2R,3R)-2,3-dihydroxy-3-methylpentanoate = (S)-3-methyl-2-oxopentanoate + H2O [RHEA:27694]
Step 4 of 4: branched-chain-amino-acid transaminase (EC 2.6.1.42). Genes: ilvE (FNA67_15955, A0A5B9DS26)
  L-valine + 2-oxoglutarate = 3-methyl-2-oxobutanoate + L-glutamate [RHEA:24813]
  L-leucine + 2-oxoglutarate = 4-methyl-2-oxopentanoate + L-glutamate [RHEA:18321]
  L-isoleucine + 2-oxoglutarate = (S)-3-methyl-2-oxopentanoate + L-glutamate [RHEA:24801]
